Phosphatidylethanolamine biosynthesis in Monilinia laxa

Class: Phospholipid metabolism. Proteins placed by automatic annotation (unreviewed entries).

Sub-pathway: phosphatidylethanolamine from CDP-diacylglycerol
Step 1 of 2: CDP-diacylglycerol--serine O-phosphatidyltransferase (EC 2.7.8.8). Genes: EYC80_007495 (A0A5N6JW31)
  a CDP-1,2-diacyl-sn-glycerol + L-serine = a 1,2-diacyl-sn-glycero-3-phospho-L-serine + CMP + H(+) [RHEA:16913]
Step 2 of 2: phosphatidylserine decarboxylase (EC 4.1.1.65). Genes: PSD2 (EYC80_011051, A0A5N6JNW0), PSD1 (EYC80_002443, A0A5N6K3T7)
  a 1,2-diacyl-sn-glycero-3-phospho-L-serine + H(+) = a 1,2-diacyl-sn-glycero-3-phosphoethanolamine + CO2 [RHEA:20828]

Not placed at a step:
Other members. Genes: EYC80_003046 (A0A5N6KCJ9)
